(R)-mevalonate degradation in Salinicola corii

Class: Metabolic intermediate metabolism. Proteins placed by automatic annotation (unreviewed entries).

Sub-pathway: (S)-3-hydroxy-3-methylglutaryl-CoA from (R)-mevalonate
Step 1 of 1: hydroxymethylglutaryl-CoA reductase (EC 1.1.1.88). Genes: F0A16_10485 (A0A640WDU2)
  (R)-mevalonate + 2 NAD(+) + CoA = (3S)-3-hydroxy-3-methylglutaryl-CoA + 2 NADH + 2 H(+) [RHEA:14833]
